One subsystem of EMBL GEMs Spiroplasma poulsonii MSRO, a genome-scale metabolic model of Spiroplasma poulsonii MSRO: 34 reactions and 7 genes.
The model file names no subsystems; reactions are grouped by the subsystem or pathway that their identifiers have in BiGG, VMH, KEGG or MetaCyc, so a group may be only a fragment of its pathway.

1. Acetaldehyde reversible transport
   Acetaldehyde [extracellular space] <=> Acetaldehyde [cytosol]
   Genes: none (spontaneous)

2. Acetate reversible transport via proton symport
   Acetate [extracellular space] + H+ [extracellular space] <=> Acetate [cytosol] + H+ [cytosol]

3. Alanine-Sodium symporter
   L-Alanine [extracellular space] + Sodium [extracellular space] => L-Alanine [cytosol] + Sodium [cytosol]

4. L arganine reversible transport via proton symport
   L-Arginine [extracellular space] + H+ [extracellular space] => L-Arginine [cytosol] + H+ [cytosol]
   Genes: WP_052443522.1

5. Butyrate transport via proton symport, reversible
   Butyrate (n-C4:0) [extracellular space] + H+ [extracellular space] <=> Butyrate (n-C4:0) [cytosol] + H+ [cytosol]

6. Benzoate transport (diffusion)
   Benzoate [extracellular space] <=> Benzoate [cytosol]
   Genes: none (spontaneous)

7. Choline transport via proton symport
   Choline [extracellular space] + H+ [extracellular space] <=> Choline [cytosol] + H+ [cytosol]

8. CO2 transporter via diffusion
   CO2 [extracellular space] <=> CO2 [cytosol]
   Genes: none (spontaneous)

9. Deoxycytidine transport in via proton symport
   Deoxycytidine [extracellular space] + H+ [extracellular space] => Deoxycytidine [cytosol] + H+ [cytosol]

10. Deoxyinosine transport in via proton symport
   Deoxyinosine [extracellular space] + H+ [extracellular space] => Deoxyinosine [cytosol] + H+ [cytosol]

11. Deoxyribose transport via ABC system
   ATP [cytosol] + H2O [cytosol] + Deoxyribose [extracellular space] => ADP [cytosol] + H+ [cytosol] + Phosphate [cytosol] + Deoxyribose [cytosol]

12. Glyceraldehyde facilitated diffusion
   D-Glyceraldehyde [extracellular space] <=> D-Glyceraldehyde [cytosol]
   Genes: WP_040093869.1

13. Glycerol transport via channel
   Glycerol [cytosol] <=> Glycerol [extracellular space]
   Genes: WP_040093869.1

14. Guanine transport
   Guanine [extracellular space] <=> Guanine [cytosol]

15. Guanine reversible transport via proton symport
   Guanine [extracellular space] + H+ [extracellular space] => Guanine [cytosol] + H+ [cytosol]
   Genes: WP_040092724.1

16. H2O transport via diffusion
   H2O [extracellular space] <=> H2O [cytosol]
   Genes: none (spontaneous)

17. H2St
   Hydrogen sulfide [extracellular space] <=> Hydrogen sulfide [cytosol]
   Genes: none (spontaneous)

18. Hypoxanthine reversible transport via proton symport
   H+ [extracellular space] + Hypoxanthine [extracellular space] => H+ [cytosol] + Hypoxanthine [cytosol]
   Genes: WP_040092724.1

19. Hypoxanthine transport
   Hypoxanthine [extracellular space] <=> Hypoxanthine [cytosol]

20. Indole transport via proton symport, reversible
   H+ [extracellular space] + Indole [extracellular space] <=> H+ [cytosol] + Indole [cytosol]

21. Potassium reversible transport  via proton symport
   H+ [extracellular space] + Potassium [extracellular space] => H+ [cytosol] + Potassium [cytosol]
   Genes: WP_040092496.1 or (WP_040092496.1 and WP_040092497.1)

22. LYStiDF
   L-Lysine [extracellular space] <=> L-Lysine [cytosol]

23. Maltopentaose transport via ABC system
   ATP [cytosol] + H2O [cytosol] + Maltopentaose [extracellular space] => ADP [cytosol] + H+ [cytosol] + Maltopentaose [cytosol] + Phosphate [cytosol]

24. Nicotinic acid transport
   Nicotinate [extracellular space] => Nicotinate [cytosol]

25. Sodium proton antiporter  HNA is 11
   Sodium [cytosol] + H+ [extracellular space] => H+ [cytosol] + Sodium [extracellular space]
   Genes: WP_084217980.1

26. Ammonia reversible transport
   Ammonium [extracellular space] <=> Ammonium [cytosol]
   Genes: none (spontaneous)

27. NMN permease
   NMN [extracellular space] => NMN [cytosol]

28. O2 transport  diffusion
   O2 [extracellular space] <=> O2 [cytosol]
   Genes: none (spontaneous)

29. Pantothenate sodium symporter
   Sodium [extracellular space] + (R)-Pantothenate [extracellular space] <=> Sodium [cytosol] + (R)-Pantothenate [cytosol]

30. Na+/Proline-L symporter
   Sodium [extracellular space] + L-Proline [extracellular space] => Sodium [cytosol] + L-Proline [cytosol]

31. Putrescine/ornithine antiporter
   Ornithine [cytosol] + Putrescine [extracellular space] <=> Putrescine [cytosol] + Ornithine [extracellular space]
   Genes: WP_040092674.1

32. Pyridoxine transport via diffusion
   Pyridoxine [extracellular space] <=> Pyridoxine [cytosol]

33. Urea transport via facilitate diffusion
   Urea [extracellular space] <=> Urea [cytosol]
   Genes: WP_040093869.1

34. Xanthine reversible transport
   Xanthine [extracellular space] <=> Xanthine [cytosol]

Subsystem: Transport, extracellular